Galactose metabolism in Paenibacillus nanensis

Class: Carbohydrate metabolism. Proteins placed by automatic annotation (unreviewed entries).

Member: galactokinase (EC 2.7.1.6). Genes: galK (D3P08_19440, A0A3A1UQT4)
  alpha-D-galactose + ATP = alpha-D-galactose 1-phosphate + ADP + H(+) [RHEA:13553]
Member: UDP-glucose--hexose-1-phosphate uridylyltransferase (EC 2.7.7.12). Genes: galT (D3P08_19430, A0A3A1USU3)
  alpha-D-galactose 1-phosphate + UDP-alpha-D-glucose = alpha-D-glucose 1-phosphate + UDP-alpha-D-galactose [RHEA:13989]
Member: UDP-glucose 4-epimerase (EC 5.1.3.2). Genes: galE (D3P08_19435, A0A3A1UQP5), galE (D3P08_11405, A0A3A1V242)
  UDP-alpha-D-glucose = UDP-alpha-D-galactose [RHEA:22168]
